Organism: Salana multivorans. Proteins placed by automatic annotation (unreviewed entries).

Sub-pathway: (R)-pantoate from 3-methyl-2-oxobutanoate
Step 1 of 2: 3-methyl-2-oxobutanoate hydroxymethyltransferase (EC 2.1.2.11). Genes: panB (EDD28_3171, A0A3N2D1V4)
  (6R)-5,10-methylene-5,6,7,8-tetrahydrofolate + 3-methyl-2-oxobutanoate + H2O = 2-dehydropantoate + (6S)-5,6,7,8-tetrahydrofolate [RHEA:11824]
Step 2 of 2: 2-dehydropantoate 2-reductase (EC 1.1.1.169). Genes: EDD28_0978 (A0A3N2D9C7)
  (R)-pantoate + NADP(+) = 2-dehydropantoate + NADPH + H(+) [RHEA:16233]

Sub-pathway: (R)-pantothenate from (R)-pantoate and beta-alanine
Step 1 of 1: pantoate--beta-alanine ligase (AMP-forming) (EC 6.3.2.1). Genes: panC (EDD28_0721, A0A3N2D8M8)
  (R)-pantoate + beta-alanine + ATP = (R)-pantothenate + AMP + diphosphate + H(+) [RHEA:10912]

Pathway: (R)-pantothenate biosynthesis (cofactor biosynthesis) in Salana multivorans.
